Pathway: Novobiocin biosynthesis - Nocardiopsis dassonvillei
KEGG pathway nda00401
Organism: Nocardiopsis dassonvillei (Prokaryotes > Bacteria > Actinomycetota > Nocardiopsis)
Projected from a reference pathway through KEGG orthologs, so not all of it need apply to this organism.
Class: Metabolism > Biosynthesis of other secondary metabolites

Reactions
  L-Tyrosine <=> 3-(4-Hydroxyphenyl)pyruvate. L-Tyrosine + 2-Oxoglutarate <=> 3-(4-Hydroxyphenyl)pyruvate + L-Glutamate (R00734, EC 2.6.1.1, 2.6.1.9). Catalysed by aspartate aminotransferase: Ndas_0583, Ndas_5107; histidinol-phosphate aminotransferase: Ndas_3191, Ndas_3433, Ndas_4642.
  Prephenate => 3-(4-Hydroxyphenyl)pyruvate. Prephenate + NAD+ <=> 3-(4-Hydroxyphenyl)pyruvate + CO2 + NADH + H+ (R01728, EC 1.3.1.12). Catalysed by prephenate dehydrogenase: Ndas_0978, Ndas_1175.
